Organism: Pseudoalteromonas ulvae. Proteins placed by automatic annotation (unreviewed entries).

Sub-pathway: pyridoxal 5'-phosphate from pyridoxine 5'-phosphate
Step 1 of 1: pyridoxal 5'-phosphate synthase (EC 1.4.3.5). Genes: pdxH (B1199_02195, A0A244CU05)
  pyridoxine 5'-phosphate + O2 = pyridoxal 5'-phosphate + H2O2 [RHEA:15149]
  pyridoxamine 5'-phosphate + O2 + H2O = pyridoxal 5'-phosphate + H2O2 + NH4(+) [RHEA:15817]

Pathway: pyridoxal 5'-phosphate salvage (cofactor metabolism) in Pseudoalteromonas ulvae.
